MapMan bin: Lipid metabolism > fatty acid biosynthesis > fatty acid desaturation > electron supply
Species: Actinidia chinensis
Database: MapMan bin assignment (PLAZA 5.0)
Identifier: 5.1.7.1
Parent bin: Lipid metabolism > fatty acid biosynthesis > fatty acid desaturation
Child terms with annotated genes: Lipid metabolism > fatty acid biosynthesis > fatty acid desaturation > electron supply > NADH:cytochrome-b5 reductase (CBR1) (2); Lipid metabolism > fatty acid biosynthesis > fatty acid desaturation > electron supply > cytochrome electron shuttle hemoprotein (Cyt-b5) (10)

Lipid metabolism > fatty acid biosynthesis > fatty acid desaturation > electron supply > NADH:cytochrome-b5 reductase (CBR1) (2):
Actinidia18376 Actinidia37832

Lipid metabolism > fatty acid biosynthesis > fatty acid desaturation > electron supply > cytochrome electron shuttle hemoprotein (Cyt-b5) (10):
- Actinidia06127
- Actinidia08679
- Actinidia10181
- Actinidia13060
- Actinidia16151
- Actinidia28099
- Actinidia28510
- Actinidia30076
- Actinidia37595
- Actinidia39964
